Aminobenzoate degradation - Hydrogenophilus thermoluteolus
KEGG pathway htl00627
Organism: Hydrogenophilus thermoluteolus (Prokaryotes > Bacteria > other Pseudomonadota > Hydrogenophilus)
Derived from the reference map by orthology, which does not show that the pathway is active here.
Class: Metabolism > Xenobiotics biodegradation and metabolism

[Reactions]
Crotonoyl-CoA => (S)-3-Hydroxybutanoyl-CoA. (S)-3-Hydroxybutanoyl-CoA <=> Crotonoyl-CoA + H2O (R03026, EC 4.2.1.17). Catalysed by enoyl-CoA hydratase: HPTL_1333.
3-Hydroxyaminophenol <=> Aminohydroquinone (R06988, EC 5.4.4.3). Catalysed by 3-(hydroxyamino)phenol mutase: glnA (HPTL_1980).
3-Hydroxyaminophenol <=> 4-Aminocatechol (R09284, EC 5.4.4.3). Catalysed by 3-(hydroxyamino)phenol mutase: glnA.
